A KEGG organism pathway
Organism: Tatumella ptyseos (Prokaryotes > Bacteria > Enterobacteria > Tatumella)
The steps and any description are KEGG's general ones. This genome's genes are matched to them by orthology.

[Reactions]
- 1D-myo-Inositol 3-phosphate => myo-Inositol. 1D-myo-Inositol 3-phosphate + H2O <=> myo-Inositol + Orthophosphate (R01187, EC 3.1.3.25). Catalysed by myo-inositol-1(or 4)-monophosphatase: suhB (NCTC11468_02812).
- Inositol 1-phosphate => myo-Inositol. Inositol 1-phosphate + H2O <=> myo-Inositol + Orthophosphate (R01185, EC 3.1.3.25). Catalysed by myo-inositol-1(or 4)-monophosphatase: suhB.
- Glycerone phosphate => D-Glyceraldehyde 3-phosphate. D-Glyceraldehyde 3-phosphate <=> Glycerone phosphate (R01015, EC 5.3.1.1). Catalysed by triosephosphate isomerase (TIM): tpiA (NCTC11468_03698).
- myo-Inositol 4-phosphate => myo-Inositol. myo-Inositol 4-phosphate + H2O <=> myo-Inositol + Orthophosphate (R01186, EC 3.1.3.25). Catalysed by myo-inositol-1(or 4)-monophosphatase: suhB.
- Phytic acid => Inositol 1,2,3,5,6-pentakisphosphate. Phytic acid + H2O <=> Inositol 1,2,3,5,6-pentakisphosphate + Orthophosphate (R03372, EC 3.1.3.26). Catalysed by 4-phytase / acid phosphatase: appA (NCTC11468_02898).

[Compounds on the reference map, across all species]
Acetyl-CoA; D-Glucose 6-phosphate; Glycerone phosphate; D-Glyceraldehyde 3-phosphate; myo-Inositol; D-Glucuronate; 3-Oxopropanoate; D-Tagaturonate; 1,2-Diacyl-sn-glycerol; 2,4,6/3,5-Pentahydroxycyclohexanone; Inositol 1-phosphate; 1-Phosphatidyl-D-myo-inositol; Phytic acid; 1D-myo-Inositol 1,4-bisphosphate; 1D-myo-Inositol 1,3,4-trisphosphate; D-myo-Inositol 1,4,5-trisphosphate; 1D-myo-Inositol 1,3,4,5-tetrakisphosphate; 1-Phosphatidyl-1D-myo-inositol 4-phosphate; 1D-myo-Inositol 1,3,4,5,6-pentakisphosphate; myo-Inositol 4-phosphate; D-Bornesitol; L-Bornesitol; 1D-myo-Inositol 3-phosphate; D-myo-Inositol 1,3-bisphosphate; D-myo-Inositol 3,4-bisphosphate; 3D-3,5/4-Trihydroxycyclohexane-1,2-dione; 1D-myo-Inositol 1,3,4,6-tetrakisphosphate; 1D-myo-Inositol 3,4,5,6-tetrakisphosphate; 1-Phosphatidyl-1D-myo-inositol 3-phosphate; D-myo-Inositol 1,2,4,5,6-pentakisphosphate; Inositol 1,2,3,5,6-pentakisphosphate; 1-Phosphatidyl-D-myo-inositol 4,5-bisphosphate; Phosphatidylinositol-3,4,5-trisphosphate; scyllo-Inositol; 2-Deoxy-5-keto-D-gluconic acid; 2-Deoxy-5-keto-D-gluconic acid 6-phosphate; 1-Diphosinositol pentakisphosphate; 5-PP-InsP5; 1-Phosphatidyl-1D-myo-inositol 3,4-bisphosphate; 1D-myo-Inositol 1,4,5,6-tetrakisphosphate; 1-Phosphatidyl-1D-myo-inositol 3,5-bisphosphate; 1-Phosphatidyl-1D-myo-inositol 5-phosphate; 5-Deoxy-D-glucuronate; CDP-1L-myo-inositol; Bis(1L-myo-inositol)-3,1'-phosphate 1-phosphate; 1D-chiro-Inositol; 1-Keto-D-chiro-inositol; 1D-myo-Inositol 1,5-bis(diphosphate) 2,3,4,6-tetrakisphosphate; 3-Dehydro-scyllo-inosose; 5-Dehydro-L-gluconate

Name of this pathway: Inositol phosphate metabolism - Tatumella ptyseos
KEGG pathway tpty00562
Class: Metabolism > Carbohydrate metabolism

[Related pathways]
- Glycolysis / Gluconeogenesis; Citrate cycle (TCA cycle); Pentose and glucuronate interconversions; Glycerophospholipid metabolism
